One subsystem of EMBL GEMs Geodermatophilus soli DSM 45843, a genome-scale metabolic model of Geodermatophilus soli DSM 45843: 83 reactions and 71 genes.
The model file names no subsystems; reactions are grouped by the subsystem or pathway that their identifiers have in BiGG, VMH, KEGG or MetaCyc, so a group may be only a fragment of its pathway.

reaction | equation | compartment | EC | gene rule | PMID
2 Phosphoglycolate transport inout via proton symport | H+ [extracellular space] + 2-Phosphoglycolate [extracellular space] ⇌ 2-Phosphoglycolate [cytosol] + H+ [cytosol] | several | - | - | -
L arabinitol transport via passive diffusion | L Arabinitol [extracellular space] ⇌ L Arabinitol [cytosol] | several | - | - | -
ACYSBMNt | Acetyl-cystine-bimane [cytosol] ⇌ Acetyl-cystine-bimane [extracellular space] | several | - | - | -
Adenosine transport in via proton symport | Adenosine [extracellular space] + H+ [extracellular space] → Adenosine [cytosol] + H+ [cytosol] | several | - | WP_091240276.1 | -
L-arabinose transport via proton symport | L-Arabinose [extracellular space] + H+ [extracellular space] ⇌ L-Arabinose [cytosol] + H+ [cytosol] | several | - | WP_091237941.1 | -
L aspartate reversible transport via proton symport | L-Aspartate [extracellular space] + H+ [extracellular space] ⇌ L-Aspartate [cytosol] + H+ [cytosol] | several | - | WP_091242511.1 | -
BMNt | Bimane [cytosol] ⇌ Bimane [extracellular space] | several | - | - | -
Cadmium transport out via ABC system | ATP [cytosol] + Cadmium [cytosol] + H2O [cytosol] → ADP [cytosol] + H+ [cytosol] + Phosphate [cytosol] + Cadmium [extracellular space] | several | 3.6.3.46 | WP_091240603.1 or WP_091247803.1 | -
Cadminum transport out via antiport | Cadmium [cytosol] + H+ [extracellular space] + Potassium [extracellular space] → H+ [cytosol] + Potassium [cytosol] + Cadmium [extracellular space] | several | - | WP_091237649.1 | -
Choline transport via ABC system | ATP [cytosol] + H2O [cytosol] + Choline [extracellular space] → ADP [cytosol] + Choline [cytosol] + H+ [cytosol] + Phosphate [cytosol] | several | - | WP_091246333.1 and WP_091246335.1 and WP_091246337.1 and WP_091246451.1 | -
Citrate transport in via Mg complex | Citrate [extracellular space] + H+ [extracellular space] + Magnesium [extracellular space] → Citrate [cytosol] + H+ [cytosol] + Magnesium [cytosol] | several | - | WP_091241694.1 | -
Citrate transport in via Mn complex | Citrate [extracellular space] + H+ [extracellular space] + Mn2+ [extracellular space] → Citrate [cytosol] + H+ [cytosol] + Mn2+ [cytosol] | several | - | WP_091241694.1 | -
Citrate transport in via Ni complex | Citrate [extracellular space] + H+ [extracellular space] + Nickel [extracellular space] → Citrate [cytosol] + H+ [cytosol] + Nickel [cytosol] | several | - | WP_091241694.1 | -
Citrate transport in via Ca complex | Calcium [extracellular space] + Citrate [extracellular space] + H+ [extracellular space] → Calcium [cytosol] + Citrate [cytosol] + H+ [cytosol] | several | - | WP_091241612.1 or WP_091241694.1 | -
Chloride transport via proton antiport (2:1) (periplasm) | H+ [cytosol] + 2 Chloride [extracellular space] ⇌ 2 Chloride [cytosol] + H+ [extracellular space] | several | - | - | -
L-carnitine transport via ABC system | ATP [cytosol] + H2O [cytosol] + L-Carnitine [extracellular space] → ADP [cytosol] + L-Carnitine [cytosol] + H+ [cytosol] + Phosphate [cytosol] | several | - | WP_091246333.1 and WP_091246335.1 and WP_091246337.1 and WP_091246451.1 | -
Cytosine transport in via proton symport | Cytosine [extracellular space] + H+ [extracellular space] → Cytosine [cytosol] + H+ [cytosol] | several | - | WP_091240276.1 or WP_091247198.1 | -
Dextrin transport in via proton symport | H+ [extracellular space] + Dextrin [extracellular space] → H+ [cytosol] + Dextrin [cytosol] | several | - | - | -
Dihydroxyacetone transport via facilitated diffusion | Dihydroxyacetone [extracellular space] ⇌ Dihydroxyacetone [cytosol] | several | - | - | -
Dipeptide transport via ABC system  cgly | ATP [cytosol] + H2O [cytosol] + Cys-Gly [extracellular space] → ADP [cytosol] + Cys-Gly [cytosol] + H+ [cytosol] + Phosphate [cytosol] | several | - | WP_091238235.1 and WP_091238242.1 and WP_091239175.1 and WP_091240967.1 | -
Ethanolamine transport inout via proton symport | Ethanolamine [extracellular space] + H+ [extracellular space] → Ethanolamine [cytosol] + H+ [cytosol] | several | - | WP_091247168.1 | -
Ethanesulfonate transport via ABC system | ATP [cytosol] + H2O [cytosol] + Ethanesulfonate [extracellular space] → ADP [cytosol] + H+ [cytosol] + Phosphate [cytosol] + Ethanesulfonate [cytosol] | several | - | - | -
Iron (II) transport via ABC system | ATP [cytosol] + H2O [cytosol] + Fe2+ [extracellular space] → ADP [cytosol] + Fe2+ [cytosol] + H+ [cytosol] + Phosphate [cytosol] | several | - | WP_091244760.1 or (WP_091247457.1 and WP_091250191.1) | -
Iron (III) transport via ABC system | ATP [cytosol] + H2O [cytosol] + Fe3+ [extracellular space] → ADP [cytosol] + Fe3+ [cytosol] + H+ [cytosol] + Phosphate [cytosol] | several | 3.6.3.30 | WP_091247457.1 and WP_091250191.1 | -
Ferric iron uptake, plasma membrane | Fe3+ [extracellular space] → Fe3+ [cytosol] | several | - | WP_091247472.1 and WP_091247474.1 and WP_091247476.1 | -
Folate transport via proton simport | H+ [extracellular space] + Folate [extracellular space] ⇌ H+ [cytosol] + Folate [cytosol] | several | - | - | -
D-fructose transport via PEP:Pyr PTS | Phosphoenolpyruvate [cytosol] + D-Fructose [extracellular space] → D-Fructose 1-phosphate [cytosol] + Pyruvate [cytosol] | several | - | WP_091250008.1 or (WP_091250008.1 and WP_091250017.1) | -
Fumarate reversible transport via symport | Fumarate [extracellular space] + H+ [extracellular space] ⇌ Fumarate [cytosol] + H+ [cytosol] | several | - | WP_091250432.1 | -
D galactose transport in via proton symport | D-Galactose [extracellular space] + H+ [extracellular space] → D-Galactose [cytosol] + H+ [cytosol] | several | - | WP_091237941.1 | -
D-glucose transport via ABC system | ATP [cytosol] + H2O [cytosol] + D-Glucose [extracellular space] → ADP [cytosol] + D-Glucose [cytosol] + H+ [cytosol] + Phosphate [cytosol] | several | 3.6.3.17 | WP_091248217.1 and WP_091248220.1 and WP_091248223.1 | -
D-glucose transport via PEP:Pyr PTS | Phosphoenolpyruvate [cytosol] + D-Glucose [extracellular space] → D-Glucose 6-phosphate [cytosol] + Pyruvate [cytosol] | several | - | WP_091247390.1 and WP_091247392.1 | -
L-glutamine transport via ABC system | ATP [cytosol] + H2O [cytosol] + L-Glutamine [extracellular space] → ADP [cytosol] + L-Glutamine [cytosol] + H+ [cytosol] + Phosphate [cytosol] | several | 3.6.3.21 | WP_091248273.1 and WP_091248276.1 and WP_091248279.1 and WP_091248283.1 | -
L-glutamate transport via ABC system | ATP [cytosol] + H2O [cytosol] + L-Glutamate [extracellular space] → ADP [cytosol] + L-Glutamate [cytosol] + H+ [cytosol] + Phosphate [cytosol] | several | 3.6.3.21 | WP_091248934.1 and WP_091249067.1 | -
L glutamate transport via proton symport  reversible | L-Glutamate [extracellular space] + H+ [extracellular space] ⇌ L-Glutamate [cytosol] + H+ [cytosol] | several | - | WP_091242511.1 | -
Na+/glutamate symport | L-Glutamate [extracellular space] + Sodium [extracellular space] → L-Glutamate [cytosol] + Sodium [cytosol] | several | - | WP_091242511.1 | -
Glycine betaine transport via ABC system | ATP [cytosol] + H2O [cytosol] + Glycine betaine [extracellular space] → ADP [cytosol] + Glycine betaine [cytosol] + H+ [cytosol] + Phosphate [cytosol] | several | - | WP_091246333.1 and WP_091246335.1 and WP_091246337.1 and WP_091246451.1 | -
Glycine betaine transport via proton symport, reversible | Glycine betaine [extracellular space] + H+ [extracellular space] ⇌ Glycine betaine [cytosol] + H+ [cytosol] | several | - | WP_091240078.1 | -
Glycerol transport via uniport (facilitated diffusion) | Glycerol [extracellular space] → Glycerol [cytosol] | several | - | WP_091250565.1 | -
Hexadecanoate transport via proton symport | H+ [periplasm] + Hexadecanoate (n-C16:0) [periplasm] → H+ [cytosol] + Hexadecanoate (n-C16:0) [cytosol] | several | - | WP_091250787.1 | -
Hexanesulfonate transport via ABC system | ATP [cytosol] + H2O [cytosol] + Hexanesulfonate [extracellular space] → ADP [cytosol] + H+ [cytosol] + Phosphate [cytosol] + Hexanesulfonate [cytosol] | several | - | - | -
Ydroxyphenylacetate transport in via proton symporter | H+ [extracellular space] + 4-Hydroxyphenylacetate [extracellular space] ⇌ H+ [cytosol] + 4-Hydroxyphenylacetate [cytosol] | several | - | WP_091250023.1 | -
Isocitrate transport in via Mg complex | H+ [extracellular space] + Magnesium [extracellular space] + Isocitrate [extracellular space] → H+ [cytosol] + Isocitrate [cytosol] + Magnesium [cytosol] | several | - | WP_091241694.1 | -
Inosine transport in via proton symport | H+ [extracellular space] + Inosine [extracellular space] → H+ [cytosol] + Inosine [cytosol] | several | - | WP_091240276.1 | -
Inositol transport in via proton symport | H+ [extracellular space] + Myo-Inositol [extracellular space] ⇌ H+ [cytosol] + Myo-Inositol [cytosol] | several | - | WP_091237941.1 | -
Isethionate transport via ABC system | ATP [cytosol] + H2O [cytosol] + Isethionate [extracellular space] → ADP [cytosol] + H+ [cytosol] + Phosphate [cytosol] + Isethionate [cytosol] | several | - | - | -
Potassium ABC transporter | ATP [cytosol] + H2O [cytosol] + Potassium [extracellular space] → ADP [cytosol] + H+ [cytosol] + Potassium [cytosol] + Phosphate [cytosol] | several | 3.6.3.12 | WP_091237848.1 and WP_091237851.1 and WP_091239085.1 | -
Lactose transport via ABC system (import) | ATP [cytosol] + H2O [cytosol] + Lactose [extracellular space] → ADP [cytosol] + H+ [cytosol] + Lactose [cytosol] + Phosphate [cytosol] | several | - | WP_091245978.1 and WP_091247191.1 and WP_091247289.1 | -
L malate reversible transport via proton symport | H+ [extracellular space] + L-Malate [extracellular space] ⇌ H+ [cytosol] + L-Malate [cytosol] | several | - | WP_091250432.1 | -
Maltose transport via ABC system | ATP [cytosol] + H2O [cytosol] + Maltose [extracellular space] → ADP [cytosol] + H+ [cytosol] + Maltose [cytosol] + Phosphate [cytosol] | several | 3.6.3.19 | WP_091248217.1 and WP_091248220.1 and WP_091248223.1 | -
MALTHPabc | ATP [cytosol] + H2O [cytosol] + Maltoheptaose [extracellular space] → ADP [cytosol] + H+ [cytosol] + Maltoheptaose [cytosol] + Phosphate [cytosol] | several | - | WP_091248217.1 and WP_091248220.1 and WP_091248223.1 | -
Magnesium transport in/out via permease (no H+) | Magnesium [extracellular space] → Magnesium [cytosol] | several | - | WP_091238083.1 or WP_091243698.1 | -
Molybdate transport via ABC system | ATP [cytosol] + H2O [cytosol] + Molybdate [extracellular space] → ADP [cytosol] + H+ [cytosol] + Molybdate [cytosol] + Phosphate [cytosol] | several | 3.6.3.29 | - | -
Methanesulfonate transport via ABC system | ATP [cytosol] + H2O [cytosol] + Methanesulfonate [extracellular space] → ADP [cytosol] + H+ [cytosol] + Methanesulfonate [cytosol] + Phosphate [cytosol] | several | - | - | -
Sodium proton antiporter (H:NA is 2) | Sodium [cytosol] + 2 H+ [extracellular space] → 2 H+ [cytosol] + Sodium [extracellular space] | several | - | WP_091242306.1 | -
Nickel transport via ABC system | ATP [cytosol] + H2O [cytosol] + Nickel [extracellular space] → ADP [cytosol] + H+ [cytosol] + Nickel [cytosol] + Phosphate [cytosol] | several | 3.6.3.24 | WP_091242819.1 | -
O-antigen unit (O5) translocase | H+ [periplasm] + Undecaprenyl diphosphate galactose-rhamnose-mannose-abequose-acetyl [cytosol] → H+ [cytosol] + Undecaprenyl diphosphate galactose-rhamnose-mannose-abequose-acetyl [periplasm] | several | - | - | -
O-antigen unit (O5) translocase | Undecaprenyl diphosphate galactose-rhamnose-mannose-abequose-acetyl [periplasm] → Undecaprenyl diphosphate galactose-rhamnose-mannose-abequose-acetyl [extracellular space] | several | - | - | -
Pdima translocase | Phthiocerol dimycocerosate A (Mtb) [cytosol] → Phthiocerol dimycocerosate A (Mtb) [extracellular space] | several | - | - | -
Phosphate transport via ABC system | ATP [cytosol] + H2O [cytosol] + Phosphate [extracellular space] → ADP [cytosol] + H+ [cytosol] + 2 Phosphate [cytosol] | several | 3.6.3.27 | WP_091250199.1 | -
L-proline transport via ABC system | ATP [cytosol] + H2O [cytosol] + L-Proline [extracellular space] → ADP [cytosol] + H+ [cytosol] + Phosphate [cytosol] + L-Proline [cytosol] | several | - | WP_091246333.1 and WP_091246335.1 and WP_091246337.1 and WP_091246451.1 | -
Raffinose transport in via proton symport | H+ [extracellular space] + Raffinose [extracellular space] → H+ [cytosol] + Raffinose [cytosol] | several | - | - | -
D-ribose transport via ABC system | ATP [cytosol] + H2O [cytosol] + D-Ribose [extracellular space] → ADP [cytosol] + H+ [cytosol] + Phosphate [cytosol] + D-Ribose [cytosol] | several | 3.6.3.17 | WP_091248217.1 and WP_091248220.1 and WP_091248223.1 | -
SKMt2 | H+ [extracellular space] + Shikimate [extracellular space] ⇌ H+ [cytosol] + Shikimate [cytosol] | several | - | WP_091247204.1 | -
Sulfate transport in via proton symport | H+ [extracellular space] + Sulfate [extracellular space] → H+ [cytosol] + Sulfate [cytosol] | several | - | WP_091245410.1 or WP_091246435.1 | -
Sucrose transport via PEP:Pyr PTS | Phosphoenolpyruvate [cytosol] + Sucrose [extracellular space] → Pyruvate [cytosol] + Sucrose 6-phosphate [cytosol] | several | - | - | -
Sulfoacetate transport via ABC system | ATP [cytosol] + H2O [cytosol] + Sulfoacetate [extracellular space] → ADP [cytosol] + H+ [cytosol] + Phosphate [cytosol] + Sulfoacetate [cytosol] | several | - | - | -
Tartrate/succinate antiporter | Succinate [cytosol] + L-tartrate [extracellular space] ⇌ L-tartrate [cytosol] + Succinate [extracellular space] | several | - | WP_091250023.1 | -
Taurine transport via ABC system | ATP [cytosol] + H2O [cytosol] + Taurine [extracellular space] → ADP [cytosol] + H+ [cytosol] + Phosphate [cytosol] + Taurine [cytosol] | several | 3.6.3.36 | - | -
Thiamine transport via ABC system | ATP [cytosol] + H2O [cytosol] + Thiamin [extracellular space] → ADP [cytosol] + H+ [cytosol] + Phosphate [cytosol] + Thiamin [cytosol] | several | - | - | -
L threonine reversible transport via proton symport | H+ [extracellular space] + L-Threonine [extracellular space] ⇌ H+ [cytosol] + L-Threonine [cytosol] | several | - | WP_091240698.1 | -
Trehalose  transport via ABC system | ATP [cytosol] + H2O [cytosol] + Trehalose [extracellular space] → ADP [cytosol] + H+ [cytosol] + Phosphate [cytosol] + Trehalose [cytosol] | several | - | WP_091248217.1 and WP_091248220.1 and WP_091248223.1 | -
Uracil transport in via proton symport | H+ [extracellular space] + Uracil [extracellular space] → H+ [cytosol] + Uracil [cytosol] | several | - | WP_091250618.1 | -
Urate permease | H+ [extracellular space] + Urate [extracellular space] ⇌ H+ [cytosol] + Urate [cytosol] | several | - | WP_091240516.1 or WP_091247411.1 | -
Xanthine transport in via proton symport | H+ [extracellular space] + Xanthine [extracellular space] → H+ [cytosol] + Xanthine [cytosol] | several | - | WP_091240516.1 or WP_091247411.1 | -
D-xylose transport via ABC system | ATP [cytosol] + H2O [cytosol] + D-Xylose [extracellular space] → ADP [cytosol] + H+ [cytosol] + Phosphate [cytosol] + D-Xylose [cytosol] | several | - | (WP_091244817.1 and WP_091249349.1 and WP_091250747.1) or (WP_091246690.1 and WP_091246692.1 and WP_091246693.1) or (WP_091248217.1 and WP_091248220.1 and WP_091248223.1) | -
D-xylose transport in via proton symport | H+ [extracellular space] + D-Xylose [extracellular space] → H+ [cytosol] + D-Xylose [cytosol] | several | - | WP_091237941.1 | -
Citrate transport in via Co complex | Citrate [extracellular space] + Co2+ [extracellular space] + H+ [extracellular space] → Citrate [cytosol] + Co2+ [cytosol] + H+ [cytosol] | several | - | WP_091241694.1 | -
Cobalt (Co+2) transport via diffusion (extracellular to cytoplasm) | Co2+ [cytosol] ⇌ Co2+ [extracellular space] | several | - | WP_091243698.1 | -
Citrate transport in via Zn complex | Citrate [extracellular space] + H+ [extracellular space] + Zinc [extracellular space] → Citrate [cytosol] + H+ [cytosol] + Zinc [cytosol] | several | - | WP_091241694.1 | -
Zinc transport out via antiport | Zinc [cytosol] + H+ [extracellular space] + Potassium [extracellular space] → H+ [cytosol] + Potassium [cytosol] + Zinc [extracellular space] | several | - | WP_091237649.1 | -
Zinc transport via ABC system | ATP [cytosol] + H2O [cytosol] + Zinc [extracellular space] → ADP [cytosol] + H+ [cytosol] + Phosphate [cytosol] + Zinc [cytosol] | several | 3.6.3.5 | WP_091245994.1 and WP_091250139.1 and WP_091250142.1 | -
Copper transport via ABC system | ATP [cytosol] + H2O [cytosol] + Cu2+ [extracellular space] → ADP [cytosol] + Cu2+ [cytosol] + H+ [cytosol] + Phosphate [cytosol] | several | 3.6.3.4 | WP_091244967.1 | -
Copper export via ATPase | ATP [cytosol] + Cu2+ [cytosol] + H2O [cytosol] → ADP [cytosol] + H+ [cytosol] + Phosphate [cytosol] + Cu2+ [extracellular space] | several | 3.6.3.4 | WP_091237882.1 or WP_091244967.1 or WP_091247803.1 | -

Genes: WP_091240276.1, WP_091237941.1, WP_091242511.1, WP_091240603.1, WP_091247803.1, WP_091237649.1, WP_091246333.1, WP_091246335.1, WP_091246337.1, WP_091246451.1, WP_091241694.1, WP_091241612.1, WP_091243698.1, WP_091247198.1, WP_091244967.1, WP_091237882.1, WP_091238235.1, WP_091238242.1, WP_091239175.1, WP_091240967.1, WP_091247168.1, WP_091244760.1, WP_091247457.1, WP_091250191.1, WP_091247472.1, WP_091247474.1, WP_091247476.1, WP_091250008.1, WP_091250017.1, WP_091250432.1, WP_091248217.1, WP_091248220.1, WP_091248223.1, WP_091247390.1, WP_091247392.1, WP_091248273.1, WP_091248276.1, WP_091248279.1, WP_091248283.1, WP_091248934.1, WP_091249067.1, WP_091240078.1, WP_091250565.1, WP_091250787.1, WP_091250023.1, WP_091237848.1, WP_091237851.1, WP_091239085.1, WP_091245978.1, WP_091247191.1, WP_091247289.1, WP_091238083.1, WP_091242306.1, WP_091242819.1, WP_091250199.1, WP_091247204.1, WP_091245410.1, WP_091246435.1, WP_091240698.1, WP_091250618.1, WP_091240516.1, WP_091247411.1, WP_091244817.1, WP_091249349.1, WP_091250747.1, WP_091246690.1, WP_091246692.1, WP_091246693.1, WP_091245994.1, WP_091250139.1, WP_091250142.1

Subsystem: Transport